One subsystem of Tetrapisispora_phaffii (Yeast-Species-GEMs, models), a genome-scale metabolic model of Tetrapisispora phaffii: 91 reactions and 18 genes.

- 3-oxooctadecanoyl-CoA + CoA => acetyl-CoA + palmitoyl-CoA in the peroxisome. acetyl-CoA C-acyltransferase (palmitoyl-CoA) (EC 2.3.1.16), encoded by POT1. MetaNetX MNXR95204.
- oxygen + palmitoyl-CoA => hexadec-2-enoyl-CoA + hydrogen peroxide in the peroxisome. acyl-CoA oxidase (hexadecanoyl-CoA) (EC 1.3.3.6), encoded by POX1. MetaNetX MNXR95367.
- ATP + CoA + palmitate <=> AMP + diphosphate + palmitoyl-CoA in the peroxisome. fatty-acid--CoA ligase (hexadecanoate) (EC 6.2.1.3), encoded by FAA2. KEGG R01280; MetaNetX MNXR99153.
- 3-oxohexacosanoyl-CoA + CoA => acetyl-CoA + tetracosanoyl-CoA in the peroxisome. acetyl-CoA C-acyltransferase (tetracosanoyl-CoA) (EC 2.3.1.16), encoded by POT1. MetaNetX MNXR124343.
- oxygen + tetracosanoyl-CoA => hydrogen peroxide + trans-tetracos-2-enoyl-CoA in the peroxisome. acyl-CoA oxidase (tetracosanoyl-CoA) (EC 1.3.3.6), encoded by POX1.
- 3-oxopalmitoyl-CoA + CoA => acetyl-CoA + myristoyl-CoA in the peroxisome. acetyl-CoA C-acyltransferase (myristoyl-CoA) (EC 2.3.1.16), encoded by POT1. KEGG R03991; MetaNetX MNXR95203.
- myristoyl-CoA + oxygen => hydrogen peroxide + trans-tetradec-2-enoyl-CoA in the peroxisome. acyl-CoA oxidase (tetradecanoyl-CoA) (EC 1.3.3.6), encoded by POX1. MetaNetX MNXR95366.
- ATP + CoA + myristate <=> AMP + diphosphate + myristoyl-CoA in the peroxisome. fatty-acid--CoA ligase (tetradecanoate) (EC 6.2.1.3), encoded by FAA2. MetaNetX MNXR126663.
- 2 acetyl-CoA <=> acetoacetyl-CoA + CoA in the cytoplasm. acetyl-CoA C-acetyltransferase (EC 2.3.1.9), encoded by ERG10. MetaNetX MNXR95194.
- 2 acetyl-CoA <=> acetoacetyl-CoA + CoA in the mitochondrion. acetyl-CoA C-acetyltransferase (EC 2.3.1.9), encoded by ERG10. MetaNetX MNXR95194.
- 3-oxotetradecanoyl-CoA + CoA => acetyl-CoA + lauroyl-CoA in the peroxisome. acetyl-CoA C-acyltransferase (lauroyl-CoA) (EC 2.3.1.16), encoded by POT1. KEGG R03858; MetaNetX MNXR95201.
- lauroyl-CoA + oxygen => hydrogen peroxide + trans-dodec-2-enoyl-CoA in the peroxisome. acyl-CoA oxidase (dodecanoyl-CoA) (EC 1.3.3.6), encoded by POX1. MetaNetX MNXR95365.
- ATP + CoA + laurate <=> AMP + diphosphate + lauroyl-CoA in the peroxisome. fatty-acid--CoA ligase (dodecanoate) (EC 6.2.1.3), encoded by FAA2. MetaNetX MNXR120051.
- 3-oxodecanoyl-CoA + CoA => acetyl-CoA + octanoyl-CoA in the peroxisome. acetyl-CoA C-acyltransferase (octanoyl-CoA) (EC 2.3.1.16), encoded by POT1. KEGG R03778; MetaNetX MNXR95198.
- ATP + CoA + octanoate <=> AMP + diphosphate + octanoyl-CoA in the peroxisome. fatty-acid--CoA ligase (octanoate) (EC 6.2.1.3), encoded by FAA2. MetaNetX MNXR99205.
- octanoyl-CoA + oxygen => hydrogen peroxide + trans-oct-2-enoyl-CoA in the peroxisome. acyl-CoA oxidase (octanoyl-CoA) (EC 1.3.3.6), encoded by POX1.
- 3-oxolauroyl-CoA + CoA => acetyl-CoA + decanoyl-CoA in the peroxisome. acetyl-CoA C-acyltransferase (decanoyl-CoA) (EC 2.3.1.16), encoded by POT1. KEGG R04742; MetaNetX MNXR95200.
- decanoyl-CoA + oxygen => hydrogen peroxide + trans-dec-2-enoyl-CoA in the peroxisome. acyl-CoA oxidase (decanoyl-CoA) (EC 1.3.3.6), encoded by POX1. MetaNetX MNXR127526.
- ATP + CoA + decanoate <=> AMP + decanoyl-CoA + diphosphate in the peroxisome. fatty-acid--CoA ligase (decanoate) (EC 6.2.1.3), encoded by FAA2. MetaNetX MNXR118203.
- hexacosanoyl-CoA + oxygen => hydrogen peroxide + trans-hexacos-2-enoyl-CoA in the peroxisome. acyl-CoA oxidase (hexacosanoyl-CoA) (EC 1.3.3.6), encoded by POX1. MetaNetX MNXR124346.
- acetaldehyde + H+ + NADH => ethanol + NAD in the mitochondrion. mitochondrial alcohol dehydrogenase (EC 1.1.1.1), encoded by ADH3. KEGG R00754; MetaNetX MNXR95725.
- 2-methylbutanal + H+ + NADH => 2-methylbutanol + NAD in the cytoplasm. aldehyde dehydrogenase (2-methylbutanol, NAD) (EC 1.1.1.-, 1.1.1.1, 1.1.1.284), encoded by ADH5 or SFA1 or ADH1. MetaNetX MNXR95716.
- 2-methylbutanal + H+ + NADH => 2-methylbutanol + NAD in the mitochondrion. aldehyde dehydrogenase (2-methylbutanol, NAD) (EC 1.1.1.1), encoded by ADH3. MetaNetX MNXR95716.
- H+ + NADH + phenylacetaldehyde => 2-phenylethanol + NAD in the cytoplasm. aldehyde dehydrogenase (2-phenylethanol, NAD) (EC 1.1.1.-, 1.1.1.1, 1.1.1.284), encoded by ADH5 or SFA1 or ADH1. KEGG R02611; MetaNetX MNXR95722.
- H+ + NADH + phenylacetaldehyde => 2-phenylethanol + NAD in the mitochondrion. aldehyde dehydrogenase (2-phenylethanol, NAD) (EC 1.1.1.1), encoded by ADH3. KEGG R02611; MetaNetX MNXR95722.
- acetaldehyde + H2O + NAD => acetate + 2 H+ + NADH in the mitochondrion. aldehyde dehydrogenase (acetylaldehyde, NAD) (EC 1.2.1.5), encoded by ALD4. KEGG R00710; MetaNetX MNXR95749.
- acetaldehyde + H2O + NADP(+) => acetate + 2 H+ + NADPH in the mitochondrion. aldehyde dehydrogenase (acetylaldehyde, NADP) (EC 1.2.1.5), encoded by ALD5 or ALD4. KEGG R00711; MetaNetX MNXR95750.
- H2O + indol-3-ylacetaldehyde + NAD => 2 H+ + indole-3-acetate + NADH in the mitochondrion. aldehyde dehydrogenase (indole-3-acetaldehyde, NAD) (EC 1.2.1.5), encoded by ALD4. KEGG R02678; MetaNetX MNXR95744.
- H2O + indol-3-ylacetaldehyde + NADP(+) => 2 H+ + indole-3-acetate + NADPH in the mitochondrion. aldehyde dehydrogenase (indole-3-acetaldehyde, NADP) (EC 1.2.1.5), encoded by ALD5 or ALD4. MetaNetX MNXR95746.
- 3-methylbutanal + H+ + NADH => isoamylol + NAD in the cytoplasm. aldehyde dehydrogenase (isoamyl alcohol, NAD) (EC 1.1.1.-, 1.1.1.1, 1.1.1.284), encoded by ADH5 or SFA1 or ADH1. KEGG R05685; MetaNetX MNXR95720.
- 3-methylbutanal + H+ + NADH => isoamylol + NAD in the mitochondrion. aldehyde dehydrogenase (isoamyl alcohol, NAD) (EC 1.1.1.1), encoded by ADH3. KEGG R05685; MetaNetX MNXR95720.
- H+ + isobutyraldehyde + NADH => isobutanol + NAD in the cytoplasm. aldehyde dehydrogenase (isobutyl alcohol, NAD) (EC 1.1.1.-, 1.1.1.1, 1.1.1.284), encoded by ADH5 or SFA1 or ADH1. MetaNetX MNXR95718.
- H+ + isobutyraldehyde + NADH => isobutanol + NAD in the mitochondrion. aldehyde dehydrogenase (isobutyl alcohol, NAD) (EC 1.1.1.1), encoded by ADH3. MetaNetX MNXR95718.
- H+ + indol-3-ylacetaldehyde + NADH => NAD + tryptophol in the cytoplasm. aldehyde dehydrogenase (tryptophol, NAD) (EC 1.1.1.-, 1.1.1.1, 1.1.1.284), encoded by ADH5 or SFA1 or ADH1. KEGG R02679; MetaNetX MNXR95724.
- H+ + indol-3-ylacetaldehyde + NADH => NAD + tryptophol in the mitochondrion. aldehyde dehydrogenase (tryptophol, NAD) (EC 1.1.1.1), encoded by ADH3. KEGG R02679; MetaNetX MNXR95724.
- 4-aminobutanal + H2O + NAD => gamma-aminobutyrate + 2 H+ + NADH in the mitochondrion. Aminobutyraldehyde dehydrogenase (EC 1.2.1.5), encoded by ALD4. KEGG R02549; MetaNetX MNXR95191.
- formaldehyde + glutathione + NAD => H+ + NADH + S-formylglutathione in the cytoplasm. formaldehyde dehydrogenase (EC 1.1.1.-, 1.1.1.1, 1.1.1.284), encoded by SFA1. MetaNetX MNXR99236.
- H+ + 2 N-formyl-L-tyrosine + NADPH => N,N'-diformyldityrosine + NADP(+) in the cytoplasm. N-formyltyrosine oxidase (EC 1.14.14.-), encoded by DIT2 and DIT1.
- acetaldehyde + H2O + NADP(+) => acetate + 2 H+ + NADPH in the cytoplasm. aldehyde dehydrogenase (acetaldehyde, NADP) (EC 1.2.1.4), encoded by ALD6. KEGG R00711; MetaNetX MNXR95750.
- H2O + indol-3-ylacetaldehyde + NADP(+) => 2 H+ + indole-3-acetate + NADPH in the cytoplasm. aldehyde dehydrogenase (indole-3-acetaldehyde, NADP) (EC 1.2.1.4), encoded by ALD6. MetaNetX MNXR95746.
- cerotic acid + phytosphingosine => ceramide-2 (C26) in the endoplasmic reticulum. phytoceramidase (EC 1.14.14.-), encoded by DIT2. KEGG R06527; MetaNetX MNXR110323.
- CoA + ATP + laurate <=> lauroyl-CoA + AMP + diphosphate in the endoplasmic reticulum membrane. fatty-acid--CoA ligase (dodecanoate), ER membrane (EC 6.2.1.3), encoded by FAA1. MetaNetX MNXR120051.
- CoA + ATP + myristate <=> myristoyl-CoA + AMP + diphosphate in the endoplasmic reticulum membrane. fatty-acid--CoA ligase (tetradecanoate), ER membrane (EC 6.2.1.3), encoded by FAA4 or FAA1. MetaNetX MNXR126663.
- CoA + ATP + palmitate <=> palmitoyl-CoA + AMP + diphosphate in the endoplasmic reticulum membrane. fatty-acid--CoA ligase (hexadecanoate), ER membrane (EC 6.2.1.3), encoded by FAA4 or FAA1. MetaNetX MNXR99153.
- CoA + ATP + palmitoleate <=> palmitoleoyl-CoA(4-) + AMP + diphosphate in the endoplasmic reticulum membrane. fatty-acid--CoA ligase (hexadecenoate), ER membrane (EC 6.2.1.3), encoded by FAA4 or FAA1. MetaNetX MNXR126667.
- CoA + ATP + stearate <=> stearoyl-CoA + AMP + diphosphate in the endoplasmic reticulum membrane. fatty-acid--CoA ligase (octadecanoate), ER membrane (EC 6.2.1.3), encoded by FAA4 or FAA1. MetaNetX MNXR99164.
- CoA + ATP + oleate <=> oleoyl-CoA + AMP + diphosphate in the endoplasmic reticulum membrane. fatty-acid--CoA ligase (octadecenoate), ER membrane (EC 6.2.1.3), encoded by FAA4 or FAA1. MetaNetX MNXR122919.
- CoA + ATP + laurate <=> diphosphate + AMP + lauroyl-CoA in the lipid particle. fatty-acid--CoA ligase (dodecanoate), lipid particle (EC 6.2.1.3), encoded by FAA1. MetaNetX MNXR120051.
- CoA + ATP + myristate <=> diphosphate + AMP + myristoyl-CoA in the lipid particle. fatty-acid--CoA ligase (tetradecanoate), lipid particle (EC 6.2.1.3), encoded by FAA4 or FAA1. MetaNetX MNXR126663.
- CoA + ATP + palmitate <=> diphosphate + AMP + palmitoyl-CoA in the lipid particle. fatty-acid--CoA ligase (hexadecanoate), lipid particle (EC 6.2.1.3), encoded by FAA4 or FAA1. MetaNetX MNXR99153.
- CoA + ATP + palmitoleate <=> diphosphate + AMP + palmitoleoyl-CoA(4-) in the lipid particle. fatty-acid--CoA ligase (hexadecenoate), lipid particle (EC 6.2.1.3), encoded by FAA4 or FAA1. MetaNetX MNXR126667.
- CoA + ATP + stearate <=> diphosphate + AMP + stearoyl-CoA in the lipid particle. fatty-acid--CoA ligase (octadecanoate), lipid particle (EC 6.2.1.3), encoded by FAA4 or FAA1. MetaNetX MNXR99164.
- CoA + ATP + oleate <=> diphosphate + AMP + oleoyl-CoA in the lipid particle. fatty-acid--CoA ligase (octadecenoate), lipid particle (EC 6.2.1.3), encoded by FAA4 or FAA1. MetaNetX MNXR122919.
- ATP + CoA + palmitoleate <=> AMP + diphosphate + palmitoleoyl-CoA(4-) in the peroxisome. fatty-acid--CoA ligase (hexadecenoate), peroxisome (EC 6.2.1.3), encoded by FAA2. MetaNetX MNXR126667.
- oxygen + palmitoleoyl-CoA(4-) => hydrogen peroxide + trans-2,cis-9-hexadecadienoyl-CoA in the peroxisome. acyl-CoA oxidase (palmitoleoyl-CoA) (EC 1.3.3.6), encoded by POX1.
- ATP + CoA + stearate <=> AMP + diphosphate + stearoyl-CoA in the peroxisome. fatty-acid--CoA ligase (octadecanoate), peroxisome (EC 6.2.1.3), encoded by FAA2. MetaNetX MNXR99164.
- oxygen + stearoyl-CoA => hydrogen peroxide + trans-octadec-2-enoyl-CoA in the peroxisome. acyl-CoA oxidase (octadecanoyl-CoA) (EC 1.3.3.6), encoded by POX1. MetaNetX MNXR95368.
- ATP + CoA + oleate <=> AMP + diphosphate + oleoyl-CoA in the peroxisome. fatty-acid--CoA ligase (octadecenoate), peroxisome (EC 6.2.1.3), encoded by FAA2. MetaNetX MNXR122919.
- oleoyl-CoA + oxygen => hydrogen peroxide + trans-2,cis-9-octadecadienoyl-CoA in the peroxisome. acyl-CoA oxidase (oleoyl-CoA) (EC 1.3.3.6), encoded by POX1.
- ATP + CoA + arachidate <=> AMP + diphosphate + icosanoyl-CoA in the cell envelope. fatty-acid--CoA ligase (arachidate), cell envelope (EC 6.2.1.3), encoded by FAA3.
- ATP + CoA + behenate <=> AMP + diphosphate + docosanoyl-CoA in the cell envelope. fatty-acid--CoA ligase (behenate), cell envelope (EC 6.2.1.3), encoded by FAA3.
- ATP + CoA + lignoceric acid <=> AMP + diphosphate + tetracosanoyl-CoA in the cell envelope. fatty-acid--CoA ligase (lignoceric acid), cell envelope (EC 6.2.1.3), encoded by FAA3. MetaNetX MNXR126665.
- ATP + CoA + cerotic acid <=> AMP + diphosphate + hexacosanoyl-CoA in the cell envelope. fatty-acid--CoA ligase (cerotic acid), cell envelope (EC 6.2.1.3), encoded by FAA3. MetaNetX MNXR128076.
- CoA + acetoacetyl-CoA => 2 acetyl-CoA in the peroxisome. acetyl-CoA C-acyltransferase (acetyl-CoA) (EC 2.3.1.16), encoded by POT1. MetaNetX MNXR95194.
- CoA + 3-oxohexanoyl-CoA => acetyl-CoA + butanoyl-CoA in the peroxisome. acetyl-CoA C-acyltransferase (butanoyl-CoA) (EC 2.3.1.16), encoded by POT1.
- oxygen + butanoyl-CoA => hydrogen peroxide + but-2-enoyl-CoA in the peroxisome. acyl-CoA oxidase (butanoyl-CoA) (EC 1.3.3.6), encoded by POX1.
- CoA + 3-oxooctanoyl-CoA => acetyl-CoA + hexanoyl-CoA in the peroxisome. acetyl-CoA C-acyltransferase (hexanoyl-CoA) (EC 2.3.1.16), encoded by POT1.
- oxygen + hexanoyl-CoA => hydrogen peroxide + trans-hex-2-enoyl-CoA in the peroxisome. acyl-CoA oxidase (hexanoyl-CoA) (EC 1.3.3.6), encoded by POX1.
- CoA + 3-oxoicosanoyl-CoA => acetyl-CoA + stearoyl-CoA in the peroxisome. acetyl-CoA C-acyltransferase (stearoyl-CoA) (EC 2.3.1.16), encoded by POT1.
- CoA + 3-oxodocosanoyl-CoA => acetyl-CoA + icosanoyl-CoA in the peroxisome. acetyl-CoA C-acyltransferase (icosanoyl-CoA) (EC 2.3.1.16), encoded by POT1.
- oxygen + icosanoyl-CoA => hydrogen peroxide + trans-icos-2-enoyl-CoA in the peroxisome. acyl-CoA oxidase (icosanoyl-CoA) (EC 1.3.3.6), encoded by POX1.
- CoA + 3-oxotetracosanoyl-CoA => acetyl-CoA + docosanoyl-CoA in the peroxisome. acetyl-CoA C-acyltransferase (docosanoyl-CoA) (EC 2.3.1.16), encoded by POT1.
- oxygen + docosanoyl-CoA => hydrogen peroxide + trans-docos-2-enoyl-CoA in the peroxisome. acyl-CoA oxidase (docosanoyl-CoA) (EC 1.3.3.6), encoded by POX1.
- CoA + 3-oxo-cis-hexadec-9-enoyl-CoA => acetyl-CoA + cis-tetradec-7-enoyl-CoA in the peroxisome. acetyl-CoA C-acyltransferase (cis-tetradec-7-enoyl-CoA) (EC 2.3.1.16), encoded by POT1.
- oxygen + cis-tetradec-7-enoyl-CoA => hydrogen peroxide + trans-2,cis-7-tetradecadienoyl-CoA in the peroxisome. acyl-CoA oxidase (cis-tetradec-7-enoyl-CoA) (EC 1.3.3.6), encoded by POX1.
- CoA + 3-oxo-cis-tetradec-7-enoyl-CoA => acetyl-CoA + cis-dodec-5-enoyl-CoA in the peroxisome. acetyl-CoA C-acyltransferase (cis-dodec-5-enoyl-CoA) (EC 2.3.1.16), encoded by POT1.
- oxygen + cis-dodec-5-enoyl-CoA => hydrogen peroxide + trans-2,cis-5-dodecadienoyl-CoA in the peroxisome. acyl-CoA oxidase (cis-dodec-5-enoyl-CoA) (EC 1.3.3.6), encoded by POX1.
- trans-2,cis-5-dodecadienoyl-CoA => trans-3,cis-5-dodecadienoyl-CoA in the peroxisome. delta3,delta2-enoyl-CoA isomerase (trans-2,cis-5-dodecadienoyl-CoA) (EC 5.3.3.8), encoded by ECI1.
- CoA + 3-oxo-cis-dodec-5-enoyl-CoA => acetyl-CoA + cis-dec-3-enoyl-CoA in the peroxisome. acetyl-CoA C-acyltransferase (cis-dec-3-enoyl-CoA) (EC 2.3.1.16), encoded by POT1.
- cis-dec-3-enoyl-CoA => trans-dec-2-enoyl-CoA in the peroxisome. delta3,delta2-enoyl-CoA isomerase (cis-dec-3-enoyl-CoA) (EC 5.3.3.8), encoded by ECI1.
- CoA + 3-oxo-cis-octadec-9-enoyl-CoA => acetyl-CoA + cis-hexadec-7-enoyl-CoA in the peroxisome. acetyl-CoA C-acyltransferase (cis-hexadec-7-enoyl-CoA) (EC 2.3.1.16), encoded by POT1.
- oxygen + cis-hexadec-7-enoyl-CoA => hydrogen peroxide + trans-2,cis-7-hexadecadienoyl-CoA in the peroxisome. acyl-CoA oxidase (cis-hexadec-7-enoyl-CoA) (EC 1.3.3.6), encoded by POX1.
- CoA + 3-oxo-cis-hexadec-7-enoyl-CoA => acetyl-CoA + cis-tetradec-5-enoyl-CoA in the peroxisome. acetyl-CoA C-acyltransferase (cis-tetradec-5-enoyl-CoA) (EC 2.3.1.16), encoded by POT1.
- oxygen + cis-tetradec-5-enoyl-CoA => hydrogen peroxide + trans-2,cis-5-tetradecadienoyl-CoA in the peroxisome. acyl-CoA oxidase (cis-tetradec-5-enoyl-CoA) (EC 1.3.3.6), encoded by POX1.
- trans-2,cis-5-tetradecadienoyl-CoA => trans-3,cis-5-tetradecadienoyl-CoA in the peroxisome. delta3,delta2-enoyl-CoA isomerase (trans-2,cis-5-tetradecadienoyl-CoA) (EC 5.3.3.8), encoded by ECI1.
- CoA + 3-oxo-cis-tetradec-5-enoyl-CoA => acetyl-CoA + cis-dodec-3-enoyl-CoA in the peroxisome. acetyl-CoA C-acyltransferase (cis-dodec-3-enoyl-CoA) (EC 2.3.1.16), encoded by POT1.
- cis-dodec-3-enoyl-CoA => trans-dodec-2-enoyl-CoA in the peroxisome. delta3,delta2-enoyl-CoA isomerase (cis-dodec-3-enoyl-CoA) (EC 5.3.3.8), encoded by ECI1.
- trans-dodec-3-enoyl-CoA => trans-dodec-2-enoyl-CoA in the peroxisome. delta3,delta2-enoyl-CoA isomerase (trans-dodec-3-enoyl-CoA) (EC 5.3.3.8), encoded by ECI1.
- trans-tetradec-3-enoyl-CoA => trans-tetradec-2-enoyl-CoA in the peroxisome. delta3,delta2-enoyl-CoA isomerase (trans-tetradec-3-enoyl-CoA) (EC 5.3.3.8), encoded by ECI1.
- ethanol + NAD => acetaldehyde + H+ + NADH in the cytoplasm. alcohol dehydrogenase (ethanol to acetaldehyde) (EC 1.1.1.1), encoded by ADH2. KEGG R00754; MetaNetX MNXR95725.
- acetaldehyde + H+ + NADH => ethanol + NAD in the cytoplasm. alcohol dehydrogenase, (acetaldehyde to ethanol) (EC 1.1.1.1), encoded by ADH5 or ADH1. KEGG R00754; MetaNetX MNXR95725.

Genes: POT1, ERG10, POX1, ADH2, ADH3, ADH5, SFA1, ADH1, ALD6, ALD4, ALD5, FAA2, DIT2, DIT1, FAA1, FAA4, FAA3, ECI1

Subsystem: Fatty acid degradation